Organism: Effusibacillus lacus. Proteins placed by automatic annotation (unreviewed entries).

Sub-pathway: 4-methyl-5-(2-phosphoethyl)-thiazole from 5-(2-hydroxyethyl)-4-methylthiazole
Step 1 of 1: hydroxyethylthiazole kinase (EC 2.7.1.50). Genes: thiM (EFBL_0729, A0A292YJM7)
  5-(2-hydroxyethyl)-4-methylthiazole + ATP = 4-methyl-5-(2-phosphooxyethyl)-thiazole + ADP + H(+) [RHEA:24212]

Sub-pathway: thiamine phosphate from 4-amino-2-methyl-5-diphosphomethylpyrimidine and 4-methyl-5-(2-phosphoethyl)-thiazole
Step 1 of 1: thiamine phosphate synthase (EC 2.5.1.3). Genes: thiE (EFBL_1521, A0A292YL50)
  4-methyl-5-(2-phosphooxyethyl)-thiazole + 4-amino-2-methyl-5-(diphosphooxymethyl)pyrimidine + H(+) = thiamine phosphate + diphosphate [RHEA:22328]
  2-(2-carboxy-4-methylthiazol-5-yl)ethyl phosphate + 4-amino-2-methyl-5-(diphosphooxymethyl)pyrimidine + 2 H(+) = thiamine phosphate + CO2 + diphosphate [RHEA:47848]
  2-[(2R,5Z)-2-carboxy-4-methylthiazol-5(2H)-ylidene]ethyl phosphate + 4-amino-2-methyl-5-(diphosphooxymethyl)pyrimidine + 2 H(+) = thiamine phosphate + CO2 + diphosphate [RHEA:47844]
Step 1 of 1: thiamine phosphate synthase (EC 2.5.1.3). Genes: thiE (EFBL_3518, A0A292YL44)
  2-(2-carboxy-4-methylthiazol-5-yl)ethyl phosphate + 4-amino-2-methyl-5-(diphosphooxymethyl)pyrimidine + 2 H(+) = thiamine phosphate + CO2 + diphosphate [RHEA:47848]
  2-[(2R,5Z)-2-carboxy-4-methylthiazol-5(2H)-ylidene]ethyl phosphate + 4-amino-2-methyl-5-(diphosphooxymethyl)pyrimidine + 2 H(+) = thiamine phosphate + CO2 + diphosphate [RHEA:47844]
  4-methyl-5-(2-phosphooxyethyl)-thiazole + 4-amino-2-methyl-5-(diphosphooxymethyl)pyrimidine + H(+) = thiamine phosphate + diphosphate [RHEA:22328]

Sub-pathway: thiamine diphosphate from thiamine phosphate
Step 1 of 1: thiamine-phosphate kinase (EC 2.7.4.16). Genes: thiL (EFBL_0412, A0A292YH01)
  thiamine phosphate + ATP = thiamine diphosphate + ADP [RHEA:15913]

Not placed at a step:
Member: glycine oxidase (EC 1.4.3.19). Genes: EFBL_1520 (A0A292YN21)
  glycine + O2 + H2O = glyoxylate + H2O2 + NH4(+) [RHEA:11532]
Member: tRNA uracil 4-sulfurtransferase (EC 2.8.1.4). Genes: thiI (EFBL_1670, A0A292YNU6)
  [ThiI sulfur-carrier protein]-S-sulfanyl-L-cysteine + a uridine in tRNA + 2 reduced [2Fe-2S]-[ferredoxin] + ATP + H(+) = [ThiI sulfur-carrier protein]-L-cysteine + a 4-thiouridine in tRNA + 2 oxidized [2Fe-2S]-[ferredoxin] + AMP + diphosphate [RHEA:24176]
  [ThiS sulfur-carrier protein]-C-terminal Gly-Gly-AMP + S-sulfanyl-L-cysteinyl-[cysteine desulfurase] + AH2 = [ThiS sulfur-carrier protein]-C-terminal-Gly-aminoethanethioate + L-cysteinyl-[cysteine desulfurase] + A + AMP + 2 H(+) [RHEA:43340]
Member: phosphomethylpyrimidine synthase (EC 4.1.99.17). Genes: thiC (A0A292YKL4)
  5-amino-1-(5-phospho-beta-D-ribosyl)imidazole + S-adenosyl-L-methionine = 4-amino-2-methyl-5-(phosphooxymethyl)pyrimidine + CO + 5'-deoxyadenosine + formate + L-methionine + 3 H(+) [RHEA:24840]
Member: thiazole synthase (EC 2.8.1.10). Genes: thiG (EFBL_3516, A0A292YTL5)
  [ThiS sulfur-carrier protein]-C-terminal-Gly-aminoethanethioate + 2-iminoacetate + 1-deoxy-D-xylulose 5-phosphate = [ThiS sulfur-carrier protein]-C-terminal Gly-Gly + 2-[(2R,5Z)-2-carboxy-4-methylthiazol-5(2H)-ylidene]ethyl phosphate + 2 H2O + H(+) [RHEA:26297]
Member: aminopyrimidine aminohydrolase (EC 3.5.99.2). Genes: EFBL_1755 (A0A292YMK6)
  4-amino-5-aminomethyl-2-methylpyrimidine + H2O = 4-amino-5-hydroxymethyl-2-methylpyrimidine + NH4(+) [RHEA:31799]
  thiamine + H2O = 5-(2-hydroxyethyl)-4-methylthiazole + 4-amino-5-hydroxymethyl-2-methylpyrimidine + H(+) [RHEA:17509]

Pathway: thiamine diphosphate biosynthesis (cofactor biosynthesis) in Effusibacillus lacus.
